AMP biosynthesis via salvage pathway in Spiroplasma taiwanense CT-1

Class: Purine metabolism. Proteins placed by automatic annotation (unreviewed entries).

Sub-pathway: AMP from ADP
Step 1 of 1: adenylate kinase (EC 2.7.4.3). Genes: adk (STAIW_v1c10080, S5LUW7)
  AMP + ATP = 2 ADP [RHEA:12973]

Sub-pathway: AMP from adenine
Step 1 of 1: adenine phosphoribosyltransferase (EC 2.4.2.7). Genes: apt (STAIW_v1c04080, S5MBB1)
  AMP + diphosphate = 5-phospho-alpha-D-ribose 1-diphosphate + adenine [RHEA:16609]
